# Secondary metabolism > phenolics > flavonoid biosynthesis > chalcones

Organism: Saccharum spontaneum
Source: MapMan bin assignment (PLAZA 5.0)

Secondary metabolism > phenolics > flavonoid biosynthesis > chalcones > chalcone synthase activity (25):
Sspon.06G0015220-2C, Sspon.06G0015220-6P, Sspon.06G0015220-3D, Sspon.03G0004980-1A, Sspon.06G0010290-1T, Sspon.06G0015220-2P, Sspon.06G0014830-2T, Sspon.06G0015220-4P, Sspon.06G0025230-2D, Sspon.06G0032300-1C, Sspon.06G0015220-7P, Sspon.06G0014830-1P, Sspon.06G0015220-1P, Sspon.06G0010290-2P, Sspon.06G0014830-2B, Sspon.06G0014830-3C, Sspon.06G0015220-1A, Sspon.06G0015230-1A, Sspon.06G0010290-1P, Sspon.06G0015220-3P, Sspon.06G0010290-1A, Sspon.06G0010290-3C, Sspon.06G0014830-1T, Sspon.06G0015220-5P, Sspon.06G0010290-3P

Identifier: 9.2.2.2
Parent bin: Secondary metabolism > phenolics > flavonoid biosynthesis
Child terms with annotated genes: Secondary metabolism > phenolics > flavonoid biosynthesis > chalcones > chalcone synthase activity (25)
